Agmatine biosynthesis in Marinobacter vulgaris

Class: Amine and polyamine biosynthesis. Proteins placed by automatic annotation (unreviewed entries).

Sub-pathway: agmatine from L-arginine
Step 1 of 1: arginine decarboxylase (EC 4.1.1.19). Genes: speA (DIT71_03330, A0A2V3ZMC8)
  L-arginine + H(+) = agmatine + CO2 [RHEA:17641]
